A KEGG organism pathway
Organism: Luteibacter aegosomatissinici (Prokaryotes > Bacteria > other Gammaproteobacteria > Luteibacter)
Derived from the reference map by orthology, which does not show that the pathway is active here.
Only part of this genome's gene assignments is listed here.

[Reactions]
* D-Xylulose <=> D-Xylulose 5-phosphate. ATP + D-Xylulose <=> ADP + D-Xylulose 5-phosphate (R01639, EC 2.7.1.17). Catalysed by xylulokinase: xylB (L2Y97_03245).
* D-Xylose <=> D-Xylulose (R01432, EC 5.3.1.5). Catalysed by xylose isomerase: xylA (L2Y97_03240).
* D-Ribulose 5-phosphate <=> D-Xylulose 5-phosphate (R01529, EC 5.1.3.1). Catalysed by ribulose-phosphate 3-epimerase: rpe (L2Y97_19130).

The pathway described above: Pentose and glucuronate interconversions - Luteibacter aegosomatissinici
KEGG pathway laeo00040
Class: Metabolism > Carbohydrate metabolism
